Chromatin organisation > nucleosome remodeling > SWR1 chromatin remodeling complex > SWR1/NuA4-complexes shared module > recruitment factor component SWC4
Brassica napus, MapMan bin assignment (PLAZA 5.0)

Identifier: 12.4.4.7.3
Parent bin: Chromatin organisation > nucleosome remodeling > SWR1 chromatin remodeling complex > SWR1/NuA4-complexes shared module

Genes assigned to this bin (7):
- C04p39490
- C04p39510
- C04p72630
- A05p00620
- A04p34860
- C04p39500
- C04p00700
